Organism: Rufibacter tibetensis 1351, genome GCF_001310085.1 (Bacteroidota); 2 of 17 orthologous groups of one pathway present.

- Ycf3, Photosystem I assembly protein Ycf3, contains TPR repeats (COG5713): DC20_RS19385 (WP_062545353.1, 196 aa)
- Ycf37, Photosystem I assembly protein Ycf37, contains TPR repeats (COG5714): DC20_RS02250 (WP_071885359.1, 431 aa), DC20_RS09680 (WP_062543649.1, 849 aa)
Not found in this genome: PsaA (COG5701), PsaB (COG5702), PsaC (COG5703), PsaD (COG5704), PsaE (COG5705), PsaF (COG5706), PsaI (COG5707), PsaJ (COG5708), PsaK (COG5709), PsaL (COG5710), PsaM (COG5711), Ycf4 (COG5712), Ycf33 (COG5715), LHCA5 (COG5743), PsaX (COG5745)

Pathway or system: Photosystem I.
